Xanthomonas campestris pv. raphani 576
======================================

Carbohydrate-active enzymes of this genome, by CAZy family (locus or protein name [GenBank protein]).
Taxonomy ID: 359385
Lineage: cellular organisms; Bacteria; Pseudomonadati; Pseudomonadota; Gammaproteobacteria; Lysobacterales; Lysobacteraceae; Xanthomonas; Xanthomonas campestris
Glycoside Hydrolases (GH) in 97 proteins; GlycosylTransferases (GT) in 56 proteins; Polysaccharide Lyases (PL) in 8 proteins; Carbohydrate Esterases (CE) in 8 proteins; Carbohydrate-Binding Modules (CBM) in 16 proteins

GH1
  JH277_18395 [WDJ26073.1]
GH2
  JH277_06110 [WDJ27600.1]
  JH277_14330 [WDJ25364.1]
  JH277_05185 [WDJ27438.1]
  JH277_20625 [WDJ28626.1]
GH3
  JH277_11765 [WDJ24906.1]
  JH277_15235 [WDJ25518.1]
  JH277_13555 [WDJ28521.1]
  JH277_19050 [WDJ26189.1]
  JH277_06105 [WDJ27599.1]
  JH277_14195 (NagZ) [WDJ25339.1]
  JH277_20570 [WDJ26454.1]
  JH277_14340 (fragment) [WDJ25366.1]
GH5
  JH277_00405 [WDJ26597.1]
  JH277_00400 [WDJ26596.1]
  JH277_11750 [WDJ24903.1]
  JH277_00395 [WDJ28338.1]
GH5+CBM2
  JH277_03520 [WDJ27137.1]
GH5+CBM63
  JH277_03450 [WDJ27126.1]
GH6
  JH277_05195 [WDJ28407.1]
GH8
  JH277_17300 (BcsZ) [WDJ28572.1]
GH9
  JH277_08750 [WDJ28061.1]
GH10
  JH277_20635 [WDJ26464.1]
  JH277_20620 [WDJ26462.1]
GH12
  JH277_04200 [WDJ27260.1]
  JH277_04205 [WDJ27261.1]
GH13
  JH277_08305 [WDJ27984.1]
  JH277_02440 (TreY) [WDJ26951.1]
  JH277_01005 (TreS) [WDJ26698.1]
  JH277_04295 [WDJ28398.1]
  JH277_16955 [WDJ28567.1]
  JH277_01000 [WDJ26697.1]
  JH277_08280 [WDJ27979.1]
GH15
  JH277_19980 [WDJ26354.1]
  JH277_05465 [WDJ27485.1]
  JH277_15290 [WDJ25529.1]
GH16
  JH277_14680 [WDJ25424.1]
GH18
  JH277_06120 [WDJ27602.1]
GH20
  JH277_06115 [WDJ27601.1]
GH23
  JH277_09100 [WDJ28122.1]
  JH277_15740 [WDJ25601.1]
  JH277_04075 [WDJ27237.1]
GH23+CBM50
  JH277_07790 [WDJ27898.1]
GH28
  JH277_09395 [WDJ28178.1]
  JH277_03815 [WDJ27189.1]
GH29
  JH277_06125 [WDJ27603.1]
  JH277_14335 [WDJ25365.1]
GH30
  JH277_16385 [WDJ25711.1]
  JH277_15295 [WDJ25530.1]
GH31
  JH277_11860 [WDJ24922.1]
GH33
  JH277_06080 [WDJ27595.1]
GH35
  JH277_06090 [WDJ27597.1]
  JH277_11870 [WDJ24923.1]
  JH277_08665 [WDJ28044.1]
GH37
  JH277_03475 (TreA) [WDJ27130.1]
GH39
  JH277_19880 [WDJ26335.1]
GH43
  JH277_20655 [WDJ26467.1]
GH43+CBM91
  JH277_20350 [WDJ26418.1]
  JH277_20565 [WDJ28624.1]
  JH277_14740 [WDJ28542.1]
  JH277_01080 [WDJ26710.1]
GH51
  JH277_14665 [WDJ25421.1]
GH53
  JH277_03225 [WDJ27087.1]
  JH277_14325 [WDJ25363.1]
GH67
  JH277_20550 [WDJ28623.1]
GH73
  JH277_10915 (FlgJ) [WDJ24748.1]
GH74
  JH277_11880 [WDJ24925.1]
GH77
  JH277_02435 [WDJ26950.1]
GH84
  JH277_10495 [WDJ24672.1]
GH92
  JH277_04380 [WDJ27290.1]
  JH277_15275 [WDJ25526.1]
  JH277_06095 [WDJ27598.1]
  JH277_00135 [WDJ26552.1]
GH94
  JH277_20415 [WDJ28619.1]
GH95
  JH277_11855 [WDJ24921.1]
GH97
  JH277_05180 [WDJ27437.1]
  JH277_08290 [WDJ27981.1]
GH103
  JH277_03820 (MltB) [WDJ27190.1]
  JH277_20850 [WDJ26497.1]
GH113
  JH277_17335 [WDJ25885.1]
GH125
  JH277_06100 [WDJ28421.1]
GH144
  JH277_09715 [WDJ28235.1]
GH146
  JH277_08700 [WDJ28051.1]
GH158
  JH277_17005 [WDJ25826.1]
GH186
  JH277_20780 [WDJ26490.1]
GHnc
  JH277_14385 [WDJ28538.1]
  JH277_08190 [WDJ28453.1]
  JH277_17860 [WDJ25976.1]
  JH277_15545 (MltG) [WDJ28557.1]
  JH277_03825 [WDJ27191.1]
GT1
  JH277_19310 [WDJ26233.1]
  JH277_08455 [WDJ28010.1]
GT2
  JH277_17345 [WDJ25886.1]
  JH277_18245 [WDJ26045.1]
  JH277_19250 [WDJ26223.1]
  JH277_12275 [WDJ24997.1]
  JH277_18620 [WDJ26111.1]
  JH277_08445 [WDJ28008.1]
  JH277_05350 [WDJ27465.1]
  JH277_17355 [WDJ25888.1]
  JH277_05365 [WDJ27468.1]
  JH277_20010 [WDJ26360.1]
  JH277_03560 (MdoH) [WDJ27143.1]
  JH277_17670 [WDJ28578.1]
  JH277_17310 (BcsA) [WDJ25881.1]
  JH277_06260 [WDJ27629.1]
  JH277_05360 [WDJ27467.1]
GT2+GT2
  JH277_11025 [WDJ24770.1]
GT2+GTnc
  JH277_05975 [WDJ27575.1]
GT4
  JH277_15860 [WDJ25615.1]
  JH277_18385 [WDJ26072.1]
  JH277_17710 [WDJ25951.1]
  JH277_17730 [WDJ25953.1]
  JH277_08390 [WDJ27998.1]
  JH277_12245 [WDJ28503.1]
  JH277_04390 [WDJ27292.1]
  JH277_12240 [WDJ24991.1]
GT5
  JH277_02420 (GlgA) [WDJ26947.1]
GT9
  JH277_15700 [WDJ25594.1]
GT19
  JH277_13775 (LpxB) [WDJ28530.1]
GT20
  JH277_05460 (OtsA) [WDJ27484.1]
  JH277_05710 (GgpS) [WDJ27532.1]
GT26
  JH277_08415 [WDJ28003.1]
GT28
  JH277_17085 (MurG) [WDJ25841.1]
GT30
  JH277_04405 (WaaA) [WDJ27295.1]
GT32
  JH277_00980 [WDJ26693.1]
  JH277_08775 [WDJ28065.1]
GT41
  JH277_16340 [WDJ25702.1]
GT51
  JH277_06255 (MtgA) [WDJ27628.1]
  JH277_04845 [WDJ27375.1]
  JH277_05980 (MrcB) [WDJ27576.1]
  JH277_15445 (PbpC) [WDJ28554.1]
GT70
  JH277_08405 [WDJ28001.1]
GT84+GH189+GH94
  JH277_10300 [WDJ24644.1]
GT94
  JH277_08395 [WDJ27999.1]
GT105
  JH277_05335 [WDJ27462.1]
GT119
  JH277_03785 (RodA) [WDJ27184.1]
  JH277_17090 (FtsW) [WDJ25842.1]
GT121
  JH277_18625 [WDJ26112.1]
  JH277_04395 [WDJ27293.1]
GTnc
  JH277_05355 [WDJ27466.1]
  JH277_17380 [WDJ25893.1]
  JH277_03365 [WDJ27111.1]
  JH277_12425 [WDJ25026.1]
  JH277_04140 [WDJ27248.1]
PL1
  JH277_09400 [WDJ28179.1]
  JH277_17525 [WDJ25917.1]
  JH277_17520 (fragment) [WDJ28577.1]
  JH277_06510 [WDJ27670.1]
  JH277_17530 [WDJ25918.1]
PL3
  JH277_14495 [WDJ25390.1]
PL4
  JH277_04210 [WDJ27262.1]
PL10
  JH277_00890 (PelA) [WDJ26680.1]
CE4
  JH277_01790 (PuuE) [WDJ26840.1]
CE8
  JH277_00885 [WDJ26679.1]
CE9
  JH277_04055 (NagA) [WDJ27234.1]
CE11
  JH277_17055 [WDJ25835.1]
CE12
  JH277_01105 [WDJ26715.1]
  JH277_01045 [WDJ28351.1]
CE20
  JH277_11875 [WDJ24924.1]
  JH277_20555 [WDJ26452.1]
CBM32
  JH277_09735 [WDJ28239.1]
CBM48+GH13
  JH277_02425 [WDJ26948.1]
  JH277_01010 (GlgB) [WDJ26699.1]
  JH277_05285 (GlgX) [WDJ27453.1]
  JH277_02430 (TreZ) [WDJ26949.1]
  JH277_02450 (GlgX) [WDJ26953.1]
CBM50
  JH277_18650 [WDJ26117.1]
  JH277_18895 [WDJ26161.1]
  JH277_12090 [WDJ24963.1]